EMBL GEMs Leucobacter musarum subsp musarum CBX152: Tyrosine, Tryptophan, and Phenylalanine Metabolism
Organism: Leucobacter musarum subsp musarum CBX152
20 reactions and 22 genes.
The model file names no subsystems; reactions are grouped by the subsystem or pathway that their identifiers have in BiGG, VMH, KEGG or MetaCyc, so a group may be only a fragment of its pathway.

reaction | equation | compartment | EC | gene rule | PMID
3-deoxy-D-arabino-heptulosonate 7-phosphate synthetase | D-Erythrose 4-phosphate + H2O + Phosphoenolpyruvate → 2-Dehydro-3-deoxy-D-arabino-heptonate 7-phosphate + Phosphate | cytosol | 2.5.1.54 | WP_053352895.1 | -
3-dehydroquinate synthase | 2-Dehydro-3-deoxy-D-arabino-heptonate 7-phosphate → 3-Dehydroquinate + Phosphate | cytosol | 4.2.3.4 | WP_053353162.1 | -
3-dehydroquinate dehydratase, irreversible | 3-Dehydroquinate → 3-Dehydroshikimate + H2O | cytosol | 4.2.1.10 | WP_053352055.1 | -
Shikimate dehydrogenase | 3-Dehydroshikimate + H+ + NADPH ⇌ NADP+ + Shikimate | cytosol | 1.1.1.282 | WP_053353585.1 | -
Shikimate kinase | ATP + Shikimate → ADP + H+ + Shikimate 5-phosphate | cytosol | 2.7.1.71 | WP_082309430.1 | -
3-phosphoshikimate 1-carboxyvinyltransferase | Phosphoenolpyruvate + Shikimate 5-phosphate ⇌ 5-O-(1-Carboxyvinyl)-3-phosphoshikimate + Phosphate | cytosol | 2.5.1.19 | WP_053353358.1 | -
Chorismate synthase | 5-O-(1-Carboxyvinyl)-3-phosphoshikimate → Chorismate + Phosphate | cytosol | 4.2.3.5 | WP_053353164.1 | -
Anthranilate synthase | Chorismate + L-Glutamine → Anthranilate + L-Glutamate + H+ + Pyruvate | cytosol | 4.1.3.27 | WP_053351925.1 or WP_053352938.1 | -
Anthranilate phosphoribosyltransferase | Anthranilate + 5-Phospho-alpha-D-ribose 1-diphosphate → Diphosphate + N-(5-Phospho-D-ribosyl)anthranilate | cytosol | 2.4.2.18 | WP_053353003.1 | -
Phosphoribosylanthranilate isomerase (irreversible) | N-(5-Phospho-D-ribosyl)anthranilate → 1-(2-Carboxyphenylamino)-1-deoxy-D-ribulose 5-phosphate | cytosol | 5.3.1.24 | WP_053353006.1 or WP_053353411.1 | -
Indole-3-glycerol-phosphate synthase | 1-(2-Carboxyphenylamino)-1-deoxy-D-ribulose 5-phosphate + H+ → C'-(3-Indolyl)-glycerol 3-phosphate + CO2 + H2O | cytosol | 4.1.1.48 | WP_053352941.1 or WP_053353006.1 | -
Tryptophan synthase (indoleglycerol phosphate) | C'-(3-Indolyl)-glycerol 3-phosphate + L-Serine → Glyceraldehyde 3-phosphate + H2O + L-Tryptophan | cytosol | 4.2.1.20 | WP_053352942.1 and WP_075205324.1 | -
Tryptophan synthase (indoleglycerol phosphate) | C'-(3-Indolyl)-glycerol 3-phosphate → Glyceraldehyde 3-phosphate + Indole | cytosol | 4.2.1.20 | WP_053352942.1 and WP_075205324.1 | -
Tryptophan synthase (indole) | Indole + L-Serine → H2O + L-Tryptophan | cytosol | 4.2.1.20 | WP_053352930.1 or (WP_053352942.1 and WP_075205324.1) | -
Phenylalanine transaminase | 2-Oxoglutarate + L-Phenylalanine ⇌ L-Glutamate + Phenylpyruvate | cytosol | 2.6.1.9 | WP_053352675.1 or WP_053353379.1 or WP_075205358.1 | -
Tyrosine transaminase | 2-Oxoglutarate + L-Tyrosine ⇌ 3-(4-Hydroxyphenyl)pyruvate + L-Glutamate | cytosol | 2.6.1.1, 2.6.1.5, 2.6.1.57 | WP_053352675.1 or WP_053353379.1 or WP_075205358.1 | -
Chorismate mutase | Chorismate → Prephenate | cytosol | 5.4.99.5 | WP_053351254.1 | -
Prephenate dehydrogenase | NAD+ + Prephenate → 3-(4-Hydroxyphenyl)pyruvate + CO2 + NADH | cytosol | 1.3.1.12 | WP_053351254.1 or WP_082309262.1 | -
Prephenate dehydratase | H+ + Prephenate → CO2 + H2O + Phenylpyruvate | cytosol | 4.2.1.91 | WP_053352621.1 | -
Indole 3 pyruvate decarboxylase | H+ + Indolepyruvate ⇌ CO2 + Indole 3 acetaldehyde | cytosol | 4.1.1.74 | - | -

Genes: WP_053353003.1, WP_053351925.1, WP_053352938.1, WP_053351254.1, WP_053353164.1, WP_053352895.1, WP_053353162.1, WP_053352055.1, WP_053352941.1, WP_053353006.1, WP_053352675.1, WP_053353379.1, WP_075205358.1, WP_082309262.1, WP_053352621.1, WP_053353411.1, WP_053353358.1, WP_053353585.1, WP_082309430.1, WP_053352942.1, WP_075205324.1, WP_053352930.1